MapMan bin: Solute transport > primary active transport > ABC superfamily > ABC1 family > subfamily ABCB transporter
Species: Vaccinium macrocarpon
Database: MapMan bin assignment (PLAZA 5.0)
Identifier: 24.1.3.1.1
Parent bin: Solute transport > primary active transport > ABC superfamily > ABC1 family

Genes assigned to this bin (28):
vmacro00312 vmacro03980 vmacro05707 vmacro05708 vmacro05709 vmacro05866 vmacro06248 vmacro06249 vmacro06750 vmacro07146 vmacro07147 vmacro07294 vmacro07417 vmacro07501 vmacro07502 vmacro07574 vmacro07949 vmacro09052 vmacro09054 vmacro09056 vmacro14183 vmacro16161 vmacro16197 vmacro16789 vmacro17884
vmacro18139 vmacro18219 vmacro18220
